MapMan bin: DNA damage response > nucleotide excision repair (NER) > multi-functional TFIIh complex > core module > subunit SSL2/XPB
Species: Brassica oleracea
Database: MapMan bin assignment (PLAZA 5.0)
Identifier: 14.6.3.2.3
Parent bin: DNA damage response > nucleotide excision repair (NER) > multi-functional TFIIh complex > core module

Genes assigned to this bin (3):
- BolC4t26434H
- BolC6t37163H
- BolC6t37164H
